Fructose and mannose metabolism - Tyto alba (Barn owl)
KEGG pathway tala00051
Organism: Tyto alba (Barn owl) (Eukaryotes > Animals > Birds > Strigiformes)
The steps and any description are KEGG's general ones. This genome's genes are matched to them by orthology.
Class: Metabolism > Carbohydrate metabolism

[GDP-Man biosynthesis, Man => GDP-Man (module M01015, complete in this genome)]
(1) D-Mannose => D-Mannose 6-phosphate. ATP + D-Mannose <=> ADP + D-Mannose 6-phosphate (R01326, EC 2.7.1.1). Catalysed by hexokinase: HK3 (104357108), HKDC1 (104360392), HK1 (104365546), 104368811.
(2) D-Mannose 6-phosphate <=> D-Mannose 1-phosphate (R01818, EC 5.4.2.8). Catalysed by phosphomannomutase: PMM2 (104355572), PMM1 (104361324).
(3) D-Mannose 1-phosphate => GDP-mannose. GTP + D-Mannose 1-phosphate <=> Diphosphate + GDP-mannose (R00885, EC 2.7.7.13). Catalysed by mannose-1-phosphate guanylyltransferase: GMPPA (104358759), GMPPB (116964458).

[GDP-L-Fuc biosynthesis, GDP-Man => GDP-L-Fuc (module M01016, complete in this genome)]
(1) GDP-mannose => GDP-4-dehydro-6-deoxy-D-mannose. GDP-mannose <=> GDP-4-dehydro-6-deoxy-D-mannose + H2O (R00888, EC 4.2.1.47). Catalysed by GDPmannose 4,6-dehydratase: GMDS (104359299).
(2) GDP-4-dehydro-6-deoxy-D-mannose => GDP-L-fucose. GDP-L-fucose + NADP+ <=> GDP-4-dehydro-6-deoxy-D-mannose + NADPH + H+ (R05692, EC 1.1.1.271). Catalysed by GDP-L-fucose synthase: GFUS (104367708), 122152714.

[Further reactions]
  D-Fructose 6-phosphate <=> D-Mannose 6-phosphate. D-Mannose 6-phosphate <=> D-Fructose 6-phosphate (R00772, EC 5.3.1.8). Catalysed by mannose-6-phosphate isomerase: MPI (116961029).
  D-Fructose => D-Fructose 6-phosphate. ATP + D-Fructose <=> ADP + D-Fructose 6-phosphate (R00760, EC 2.7.1.1). Catalysed by hexokinase: HK3, HKDC1, HK1, 104368811.
  D-Fructose 6-phosphate => D-Fructose 1,6-bisphosphate. ATP + D-Fructose 6-phosphate <=> ADP + D-Fructose 1,6-bisphosphate (R00756, EC 2.7.1.11). Catalysed by 6-phosphofructokinase 1: PFKP (104358699), PFKM (116960067), PFKL (116961479).
  D-Fructose 1,6-bisphosphate => D-Fructose 6-phosphate. D-Fructose 1,6-bisphosphate + H2O <=> D-Fructose 6-phosphate + Orthophosphate (R00762, EC 3.1.3.11). Catalysed by fructose-1,6-bisphosphatase I: FBP1 (104364511), 104367487.
  D-Fructose 1,6-bisphosphate <=> D-Glyceraldehyde 3-phosphate. D-Fructose 1,6-bisphosphate <=> Glycerone phosphate + D-Glyceraldehyde 3-phosphate (R01068, EC 4.1.2.13). Catalysed by fructose-bisphosphate aldolase, class I: ALDOB (104367288), ALDOC (116964514).
  D-Glyceraldehyde 3-phosphate <=> Glycerone phosphate (R01015, EC 5.3.1.1). Catalysed by triosephosphate isomerase (TIM): TPI1 (104361988).
  beta-D-Fructose 2,6-bisphosphate => D-Fructose 6-phosphate. beta-D-Fructose 2,6-bisphosphate + H2O <=> D-Fructose 6-phosphate + Orthophosphate (R00763, EC 3.1.3.46). Catalysed by 6-phosphofructo-2-kinase / fructose-2,6-biphosphatase 3: PFKFB3 (104364531); fructose-2,6-bisphosphatase: TIGAR (104365144); 6-phosphofructo-2-kinase / fructose-2,6-biphosphatase 2: PFKFB2 (104356860); 6-phosphofructo-2-kinase / fructose-2,6-biphosphatase 4: 104365892.
  D-Fructose => D-Fructose 1-phosphate. ATP + D-Fructose <=> ADP + D-Fructose 1-phosphate (R00866, EC 2.7.1.3). Catalysed by ketohexokinase: KHK (122154502).
  D-Fructose 1-phosphate <=> Glycerone phosphate + D-Glyceraldehyde (R02568, EC 4.1.2.13). Catalysed by fructose-bisphosphate aldolase, class I: ALDOB, ALDOC.
  D-Glyceraldehyde => D-Glyceraldehyde 3-phosphate. ATP + D-Glyceraldehyde <=> ADP + D-Glyceraldehyde 3-phosphate (R01059, EC 2.7.1.28). Catalysed by triose/dihydroxyacetone kinase / FAD-AMP lyase (cyclizing): TKFC (116961862).
  beta-D-Fructose 2,6-bisphosphate => beta-D-Fructose 6-phosphate. beta-D-Fructose 2,6-bisphosphate + H2O <=> beta-D-Fructose 6-phosphate + Orthophosphate (R02731, EC 3.1.3.46). Catalysed by 6-phosphofructo-2-kinase / fructose-2,6-biphosphatase 3: PFKFB3; fructose-2,6-bisphosphatase: TIGAR.
  D-Sorbitol <=> D-Fructose. D-Sorbitol + NAD+ <=> D-Fructose + NADH + H+ (R00875, EC 1.1.1.14). Catalysed by L-iditol 2-dehydrogenase: SORD (104355677).
  D-Sorbitol <=> alpha-D-Glucose. D-Sorbitol + NADP+ <=> alpha-D-Glucose + NADPH + H+ (R01787, EC 1.1.1.21). Catalysed by aldehyde reductase: 104363534, 104368191, 122152380, 122153699.
  L-Fucose => L-Fucose 1-phosphate. ATP + L-Fucose <=> ADP + L-Fucose 1-phosphate (R03161, EC 2.7.1.52). Catalysed by fucokinase: FCSK (116960326).
  L-Fucose 1-phosphate <=> GDP-L-fucose. GTP + L-Fucose 1-phosphate <=> Diphosphate + GDP-L-fucose (R01951, EC 2.7.7.30). Catalysed by fucose-1-phosphate guanylyltransferase: FPGT (104361363).

[Modules complete in this genome]
  GDP-L-Fuc biosynthesis, GDP-Man => GDP-L-Fuc (M01016)
  GDP-Man biosynthesis, Man => GDP-Man (M01015)
  GDP-Man biosynthesis, Fru-6P => GDP-Man (M01000)
